Organism: Solanum tuberosum
Source: MapMan bin assignment (PLAZA 5.0)

Component NdhC (1):
- PGSC0003DMG400015304

Component NdhD (1):
- ndhI (NADH dehydrogenase subunit I)

Component NdhE (1):
ndhE

Component NdhF (1):
PGSC0003DMG400029008

MapMan bin: Photosynthesis > photophosphorylation > chlororespiration > NADH dehydrogenase-like (NDH) complex > membrane subcomplex M
Identifier: 1.1.8.1.1
Parent bin: Photosynthesis > photophosphorylation > chlororespiration > NADH dehydrogenase-like (NDH) complex
Child terms with annotated genes: Photosynthesis > photophosphorylation > chlororespiration > NADH dehydrogenase-like (NDH) complex > membrane subcomplex M > component NdhC (1); Photosynthesis > photophosphorylation > chlororespiration > NADH dehydrogenase-like (NDH) complex > membrane subcomplex M > component NdhD (1); Photosynthesis > photophosphorylation > chlororespiration > NADH dehydrogenase-like (NDH) complex > membrane subcomplex M > component NdhE (1); Photosynthesis > photophosphorylation > chlororespiration > NADH dehydrogenase-like (NDH) complex > membrane subcomplex M > component NdhF (1)
